# Lipoic acid metabolism - Halopseudomonas maritima
KEGG pathway harr00785
Organism: Halopseudomonas maritima (Prokaryotes > Bacteria > other Gammaproteobacteria > Halopseudomonas)
Genes are placed on KEGG's reference pathway by orthology. The organism may not use every step.
Class: Metabolism > Metabolism of cofactors and vitamins

## Pyruvate oxidation, pyruvate => acetyl-CoA (module M00307, complete in this genome)
(1) Pyruvate + Thiamin diphosphate => 2-(alpha-Hydroxyethyl)thiamine diphosphate. Pyruvate + Thiamin diphosphate <=> 2-(alpha-Hydroxyethyl)thiamine diphosphate + CO2 (R00014, EC 1.2.4.1). Catalysed by pyruvate dehydrogenase E1 component: aceE (HV822_13645).
(2) 2-(alpha-Hydroxyethyl)thiamine diphosphate + Enzyme N6-(lipoyl)lysine <=> [Dihydrolipoyllysine-residue acetyltransferase] S-acetyldihydrolipoyllysine + Thiamin diphosphate (R03270, EC 1.2.4.1). Catalysed by pyruvate dehydrogenase E1 component: aceE.
(3) [Dihydrolipoyllysine-residue acetyltransferase] S-acetyldihydrolipoyllysine => Acetyl-CoA + Enzyme N6-(dihydrolipoyl)lysine. Acetyl-CoA + Enzyme N6-(dihydrolipoyl)lysine <=> CoA + [Dihydrolipoyllysine-residue acetyltransferase] S-acetyldihydrolipoyllysine (R02569, EC 2.3.1.12). Catalysed by pyruvate dehydrogenase E2 component (dihydrolipoyllysine-residue acetyltransferase): aceF (HV822_13640).
- Alternative to steps 1-3: Pyruvate => Acetyl-CoA. Pyruvate + CoA + NAD+ <=> Acetyl-CoA + CO2 + NADH + H+ (R00209, EC 1.2.1.104). Catalysed by pyruvate dehydrogenase E1 component: aceE; dihydrolipoyl dehydrogenase: lpdA (HV822_00720); pyruvate dehydrogenase E2 component (dihydrolipoyllysine-residue acetyltransferase): aceF.
(4) Enzyme N6-(dihydrolipoyl)lysine <=> Enzyme N6-(lipoyl)lysine. Enzyme N6-(dihydrolipoyl)lysine + NAD+ <=> Enzyme N6-(lipoyl)lysine + NADH + H+ (R07618, EC 1.8.1.4). Catalysed by dihydrolipoyl dehydrogenase: lpdA.

## Lipoic acid biosynthesis, plants and bacteria, octanoyl-ACP => dihydrolipoyl-E2/H (module M00881, complete in this genome)
(1) Octanoyl-[acp] => [Lipoyl-carrier protein E2]-N6-octanoyl-L-lysine. Octanoyl-[acp] + Lipoyl-carrier protein E2 <=> [Lipoyl-carrier protein E2]-N6-octanoyl-L-lysine + Acyl-carrier protein (R12427, EC 2.3.1.181). Catalysed by lipoyl(octanoyl) transferase: lipB (HV822_14195).
(2) [Lipoyl-carrier protein E2]-N6-octanoyl-L-lysine => Enzyme N6-(dihydrolipoyl)lysine. [Lipoyl-carrier protein E2]-N6-octanoyl-L-lysine + [Fe-S] cluster scaffold protein carrying a [4Fe-4S]2+ cluster + 2 S-Adenosyl-L-methionine + 2 Reduced [2Fe-2S] ferredoxin + 8 H+ <=> Enzyme N6-(dihydrolipoyl)lysine + [Fe-S] cluster scaffold protein + 2 Hydrogen sulfide + 4 Fe2+ + 2 L-Methionine + 2 5'-Deoxyadenosine + 2 Oxidized [2Fe-2S] ferredoxin (R12423, EC 2.8.1.8). Catalysed by lipoyl synthase: lipA (HV822_14200).
(3) From the substrate of step 1: Octanoyl-[acp] => [Glycine cleavage system H]-N6-octanoyl-L-lysine. Octanoyl-[acp] + Glycine cleavage system H <=> [Glycine cleavage system H]-N6-octanoyl-L-lysine + Acyl-carrier protein (R12428, EC 2.3.1.181). Catalysed by lipoyl(octanoyl) transferase: lipB.
(4) [Glycine cleavage system H]-N6-octanoyl-L-lysine => Dihydrolipoylprotein. [Glycine cleavage system H]-N6-octanoyl-L-lysine + [Fe-S] cluster scaffold protein carrying a [4Fe-4S]2+ cluster + 2 S-Adenosyl-L-methionine + 2 Reduced [2Fe-2S] ferredoxin + 8 H+ <=> Dihydrolipoylprotein + [Fe-S] cluster scaffold protein + 2 Hydrogen sulfide + 4 Fe2+ + 2 L-Methionine + 2 5'-Deoxyadenosine + 2 Oxidized [2Fe-2S] ferredoxin (R12424, EC 2.8.1.8). Catalysed by lipoyl synthase: lipA.

## Glycine cleavage system (module M00621, complete in this genome)
(1) Glycine + Lipoylprotein <=> [Protein]-S8-aminomethyldihydrolipoyllysine + CO2 (R03425, EC 1.4.4.2). Catalysed by glycine cleavage system P protein (glycine dehydrogenase): gcvP (HV822_05780).
(2) [Protein]-S8-aminomethyldihydrolipoyllysine + Tetrahydrofolate <=> Dihydrolipoylprotein + 5,10-Methylenetetrahydrofolate + Ammonia (R04125, EC 2.1.2.10). Catalysed by glycine cleavage system T protein (aminomethyltransferase): gcvT (HV822_05790).
(3) Dihydrolipoylprotein <=> Lipoylprotein. Dihydrolipoylprotein + NAD+ <=> Lipoylprotein + NADH + H+ (R03815, EC 1.8.1.4). Catalysed by dihydrolipoyl dehydrogenase: lpdA.
(4) From the substrate of step 2: Glycine + Tetrahydrofolate => Ammonia + 5,10-Methylenetetrahydrofolate. Glycine + Tetrahydrofolate + NAD+ <=> 5,10-Methylenetetrahydrofolate + Ammonia + CO2 + NADH + H+ (R01221, EC 1.4.1.27). Catalysed by glycine cleavage system P protein (glycine dehydrogenase): gcvP; dihydrolipoyl dehydrogenase: lpdA; glycine cleavage system T protein (aminomethyltransferase): gcvT; glycine cleavage system H protein: gcvH (HV822_05785).

## Further reactions
- 2-Oxoglutarate + Thiamin diphosphate => 3-Carboxy-1-hydroxypropyl-ThPP. 2-Oxoglutarate + Thiamin diphosphate <=> 3-Carboxy-1-hydroxypropyl-ThPP + CO2 (R00621, EC 1.2.4.2). Catalysed by 2-oxoglutarate dehydrogenase E1 component: HV822_00730.
- 3-Carboxy-1-hydroxypropyl-ThPP + Enzyme N6-(lipoyl)lysine <=> [Dihydrolipoyllysine-residue succinyltransferase] S-succinyldihydrolipoyllysine + Thiamin diphosphate (R03316, EC 1.2.4.2). Catalysed by 2-oxoglutarate dehydrogenase E1 component: HV822_00730.
- [Dihydrolipoyllysine-residue succinyltransferase] S-glutaryldihydrolipoyllysine => Enzyme N6-(dihydrolipoyl)lysine + Glutaryl-CoA. Glutaryl-CoA + Enzyme N6-(dihydrolipoyl)lysine <=> CoA + [Dihydrolipoyllysine-residue succinyltransferase] S-glutaryldihydrolipoyllysine (R02571, EC 2.3.1.61). Catalysed by 2-oxoglutarate dehydrogenase E2 component (dihydrolipoamide succinyltransferase): odhB (HV822_00725).
- [Dihydrolipoyllysine-residue succinyltransferase] S-succinyldihydrolipoyllysine => Succinyl-CoA + Enzyme N6-(dihydrolipoyl)lysine. Succinyl-CoA + Enzyme N6-(dihydrolipoyl)lysine <=> CoA + [Dihydrolipoyllysine-residue succinyltransferase] S-succinyldihydrolipoyllysine (R02570, EC 2.3.1.61). Catalysed by 2-oxoglutarate dehydrogenase E2 component (dihydrolipoamide succinyltransferase): odhB.

## Modules complete in this genome
- Glycine cleavage system (M00621)
- Pyruvate oxidation, pyruvate => acetyl-CoA (M00307)
- Lipoic acid biosynthesis, plants and bacteria, octanoyl-ACP => dihydrolipoyl-E2/H (M00881)
